MapMan bin: RNA processing > organelle machinery > post-transcriptional gene expression regulation > plastidial rRNA processing factor (SOT1)
Species: Phyllostachys edulis
Database: MapMan bin assignment (PLAZA 5.0)
Identifier: 16.11.5.8
Parent bin: RNA processing > organelle machinery > post-transcriptional gene expression regulation

Genes assigned to this bin (1):
- PH02Gene21318
